# RNA biosynthesis > DNA-dependent RNA polymerase (Pol) complexes > Pol I catalytic components > subunit 1

Organism: Amborella trichopoda
Source: MapMan bin assignment (PLAZA 5.0)

Genes assigned to this bin (1):
- ATR0605G316

Identifier: 15.1.1.1
Parent bin: RNA biosynthesis > DNA-dependent RNA polymerase (Pol) complexes > Pol I catalytic components
